Chloroalkane and chloroalkene degradation in unclassified Christensenellaceae-Catabacteriaceae (metagenomic species pangenome msp_0751)
Subsystem of Gut microbiome atlas model msp_0751, a genome-scale metabolic model of unclassified Christensenellaceae-Catabacteriaceae (metagenomic species pangenome msp_0751). It holds 3 reactions.
The model file names no subsystems; reactions are grouped by the subsystem or pathway that their identifiers have in BiGG, VMH, KEGG or MetaCyc, so a group may be only a fragment of its pathway.

1. rxn03552, EC 1.2.1.3
   H2O + 3-Chloroallyl aldehyde → 3 H+ + trans-3-Chloroacrylic acid  (cytosol)

2. Chloroacetaldehyde:NAD+ oxidoreductase (rxn03598), EC 1.2.1.3
   H2O + NAD + 2-Chloroethanal → NADH + 2 H+ + Chloroacetic acid  (cytosol)

3. rxn06890, EC 1.2.1.3
   H2O + cis-3-Chloroallyl aldehyde → 3 H+ + cis-3-Chloroacrylic acid  (cytosol)